Organism: Nitrincola tibetensis. Proteins placed by automatic annotation (unreviewed entries).

Other members. Genes: DN062_07830 (A0A364NNJ0), DN062_07825 (A0A364NP53)

Pathway: isopentenyl diphosphate biosynthesis via mevalonate pathway (isoprenoid biosynthesis) in Nitrincola tibetensis.
